FMN biosynthesis in Rhadina sibilatrix

Class: Cofactor biosynthesis. Proteins placed by automatic annotation (unreviewed entries).

Sub-pathway: FMN from riboflavin (ATP route)
Step 1 of 1: riboflavin kinase (EC 2.7.1.26). Genes: Rfk (RHASIB_R12717, A0A7L2MQZ3)
  riboflavin + ATP = FMN + ADP + H(+) [RHEA:14357]
